EMBL GEMs Leifsonia rubra CMS 76R: Cofactor and Prosthetic Group Biosynthesis
Organism: Leifsonia rubra CMS 76R
96 reactions and 85 genes.
The model file names no subsystems; reactions are grouped by the subsystem or pathway that their identifiers have in BiGG, VMH, KEGG or MetaCyc, so a group may be only a fragment of its pathway.

1. 4-aminobenzoate synthase (ADCL), EC 4.1.3.38
   4-amino-4-deoxychorismate -> 4-Aminobenzoate + H+ + Pyruvate  (cytosol)
   Genes: WP_021808978.1 or WP_021809659.1

2. Dihydropteroate synthase (DHPS2), EC 2.5.1.15
   4-Aminobenzoate + 6-hydroxymethyl-dihydropterin pyrophosphate -> Dihydropteroate + Diphosphate  (cytosol)
   Genes: WP_021809894.1 or WP_035898565.1

3. Dihydrofolate synthase (DHFS), EC 6.3.2.17
   ATP + Dihydropteroate + L-Glutamate -> ADP + 7,8-Dihydrofolate + H+ + Phosphate  (cytosol)
   Genes: WP_021808937.1 or WP_021809894.1

4. Dihydrofolate reductase (DHFR), EC 1.5.1.3
   7,8-Dihydrofolate + H+ + NADPH <-> NADP+ + 5,6,7,8-Tetrahydrofolate  (cytosol)
   Genes: WP_021808535.1

5. 1-deoxy-D-xylulose 5-phosphate synthase (DXPS), EC 2.2.1.7
   Glyceraldehyde 3-phosphate + H+ + Pyruvate -> CO2 + 1-deoxy-D-xylulose 5-phosphate  (cytosol)
   Genes: WP_021809713.1

6. 1-deoxy-D-xylulose reductoisomerase (DXPRIi), EC 1.1.1.267
   1-deoxy-D-xylulose 5-phosphate + H+ + NADPH -> 2-C-methyl-D-erythritol 4-phosphate + NADP+  (cytosol)
   Genes: WP_021809820.1

7. 2-C-methyl-D-erythritol 4-phosphate cytidylyltransferase (MEPCT), EC 2.7.7.60
   2-C-methyl-D-erythritol 4-phosphate + CTP + H+ -> 4-(cytidine 5'-diphospho)-2-C-methyl-D-erythritol + Diphosphate  (cytosol)

8. 4-(cytidine 5'-diphospho)-2-C-methyl-D-erythritol kinase (CDPMEK), EC 2.7.1.148
   4-(cytidine 5'-diphospho)-2-C-methyl-D-erythritol + ATP -> 2-phospho-4-(cytidine 5'-diphospho)-2-C-methyl-D-erythritol + ADP + H+  (cytosol)
   Genes: WP_021810496.1

9. 2-C-methyl-D-erythritol 2,4-cyclodiphosphate synthase (MECDPS), EC 4.6.1.12
   2-phospho-4-(cytidine 5'-diphospho)-2-C-methyl-D-erythritol -> 2-C-methyl-D-erythritol 2,4-cyclodiphosphate + CMP  (cytosol)
   Genes: WP_021809544.1

10. 2C-methyl-D-erythritol 2,4 cyclodiphosphate dehydratase (MECDPDH2)
   2-C-methyl-D-erythritol 2,4-cyclodiphosphate + NADH -> 1-hydroxy-2-methyl-2-(E)-butenyl 4-diphosphate + H2O + NAD+  (cytosol)
   Genes: WP_035897877.1

11. 1-hydroxy-2-methyl-2-(E)-butenyl 4-diphosphate reductase (dmpp) (DMPPS), EC 1.17.1.2
   H+ + 1-hydroxy-2-methyl-2-(E)-butenyl 4-diphosphate + NADH -> Dimethylallyl diphosphate + H2O + NAD+  (cytosol)
   Genes: WP_021810317.1 or WP_035898464.1

12. Dimethylallyltranstransferase (DMATT), EC 2.5.1.1
   Dimethylallyl diphosphate + Isopentenyl diphosphate -> Geranyl diphosphate + Diphosphate  (cytosol)
   Genes: WP_021808617.1 or WP_021810178.1

13. Geranyltranstransferase (GRTT), EC 2.5.1.10
   Geranyl diphosphate + Isopentenyl diphosphate -> Farnesyl diphosphate + Diphosphate  (cytosol)
   Genes: WP_021808396.1 or WP_021808617.1 or WP_021810456.1

14. Octaprenyl pyrophosphate synthase (OCTDPS), EC 2.5.1.90
   Farnesyl diphosphate + 5 Isopentenyl diphosphate -> All-trans-Octaprenyl diphosphate + 5 Diphosphate  (cytosol)
   Genes: WP_021808617.1

15. 1,4-dihydroxy-2-naphthoate octaprenyltransferase (DHNAOT)
   1,4-Dihydroxy-2-naphthoate + All-trans-Octaprenyl diphosphate -> 2-Demethylmenaquinone 8 + CO2 + H+ + Diphosphate  (cytosol)
   Genes: WP_021808623.1

16. S-adenosylmethione:2-demethylmenaquinone methyltransferase (AMMQT8_2)
   2-Demethylmenaquinone 8 + S-Adenosyl-L-methionine -> S-Adenosyl-L-homocysteine + H+ + Menaquinone 8  (cytosol)
   Genes: WP_021809898.1

17. L-aspartate oxidase (ASPO4)
   L-Aspartate + Menaquinone 8 -> H+ + Iminoaspartate + Menaquinol 8  (cytosol)
   Genes: WP_021809013.1

18. Quinolinate synthase (QULNS), EC 2.5.1.72
   Dihydroxyacetone phosphate + Iminoaspartate -> 2 H2O + Phosphate + Quinolinate  (cytosol)
   Genes: WP_021809012.1

19. Nicotinate-nucleotide diphosphorylase (carboxylating) (NNDPR), EC 2.4.2.19
   2 H+ + 5-Phospho-alpha-D-ribose 1-diphosphate + Quinolinate -> CO2 + Nicotinate D-ribonucleotide + Diphosphate  (cytosol)
   Genes: WP_021809014.1

20. Isopentenyl-diphosphate D-isomerase (IPDDI), EC 5.3.3.2
   Isopentenyl diphosphate <-> Dimethylallyl diphosphate  (cytosol)
   Genes: WP_021808397.1

21. 1-hydroxy-2-methyl-2-(E)-butenyl 4-diphosphate reductase (ipdp) (IPDPS), EC 1.17.1.2
   H+ + 1-hydroxy-2-methyl-2-(E)-butenyl 4-diphosphate + NADH -> H2O + Isopentenyl diphosphate + NAD+  (cytosol)
   Genes: WP_021810317.1 or WP_035898464.1

22. Pyridoxine 5'-phosphate synthase (PDX5PS)
   1-deoxy-D-xylulose 5-phosphate + NAD+ + O-Phospho-4-hydroxy-L-threonine -> CO2 + H+ + 2 H2O + NADH + Pyridoxine 5'-phosphate + Phosphate  (cytosol)

23. Pyridoxine 5'-phosphate oxidase (PDX5POi), EC 1.4.3.5
   O2 + Pyridoxine 5'-phosphate -> Hydrogen peroxide + Pyridoxal 5'-phosphate  (cytosol)
   Genes: WP_021809187.1

24. Alanine transaminase (ALATA_L2)
   L-Alanine + Pyridoxal 5'-phosphate -> Pyridoxamine 5'-phosphate + Pyruvate  (cytosol)

25. Hypothetical enyme (HYPOE), EC 3.1.3.74
   H2O + Pyridoxamine 5'-phosphate -> Phosphate + Pyridoxamine  (cytosol)
   Genes: WP_021808309.1

26. Pyridoxamine kinase (PYDAMK), EC 2.7.1.35
   ATP + Pyridoxamine -> ADP + H+ + Pyridoxamine 5'-phosphate  (cytosol)
   Genes: WP_021810684.1

27. Pyridoxamine 5'-phosphate oxidase (PYAM5PO), EC 1.4.3.5
   H2O + O2 + Pyridoxamine 5'-phosphate -> Hydrogen peroxide + Ammonium + Pyridoxal 5'-phosphate  (cytosol)
   Genes: WP_021809187.1

28. Pyridoxal 5-phosphate phosphatase (PYDXPP), EC 3.1.3.74
   H2O + Pyridoxal 5'-phosphate -> Phosphate + Pyridoxal  (cytosol)
   Genes: WP_021808309.1 or WP_021809081.1 or WP_021810684.1

29. Pyridoxal kinase (PYDXK), EC 2.7.1.35
   ATP + Pyridoxal -> ADP + H+ + Pyridoxal 5'-phosphate  (cytosol)
   Genes: WP_021810684.1

30. Pyridoxine 5-phosphate phosphatase (PDXPP), EC 3.1.3.74
   H2O + Pyridoxine 5'-phosphate -> Phosphate + Pyridoxine  (cytosol)
   Genes: WP_021808309.1 or WP_021809081.1 or WP_021810684.1

31. Pyridoxine kinase (PYDXNK), EC 2.7.1.35
   ATP + Pyridoxine -> ADP + H+ + Pyridoxine 5'-phosphate  (cytosol)
   Genes: WP_021810684.1

32. Aspartate 1-decarboxylase (ASP1DC), EC 4.1.1.15
   L-Aspartate + H+ -> Beta-Alanine + CO2  (cytosol)
   Genes: WP_021809202.1 or WP_021809749.1

33. Pantothenate synthase (PANTS), EC 6.3.2.1
   Beta-Alanine + ATP + (R)-Pantoate -> AMP + H+ + (R)-Pantothenate + Diphosphate  (cytosol)
   Genes: WP_021810612.1

34. Pantothenate kinase (PNTK), EC 2.7.1.33
   ATP + (R)-Pantothenate -> D-4'-Phosphopantothenate + ADP + H+  (cytosol)
   Genes: WP_035897493.1

35. Phosphopantothenate-cysteine ligase (PPNCL2), EC 6.3.2.5
   D-4'-Phosphopantothenate + CTP + L-Cysteine -> N-((R)-4-Phosphopantothenoyl)-L-cysteine + CMP + H+ + Diphosphate  (cytosol)
   Genes: WP_021809643.1

36. Phosphopantothenoylcysteine decarboxylase (PPCDC), EC 4.1.1.36
   N-((R)-4-Phosphopantothenoyl)-L-cysteine + H+ -> CO2 + Pantetheine 4'-phosphate  (cytosol)
   Genes: WP_021809643.1

37. Pantetheine-phosphate adenylyltransferase (PTPATi), EC 2.7.7.3
   ATP + H+ + Pantetheine 4'-phosphate -> Dephospho-CoA + Diphosphate  (cytosol)
   Genes: WP_021808767.1

38. Dephospho-CoA kinase (DPCOAK), EC 2.7.1.24
   ATP + Dephospho-CoA -> ADP + CoA + H+  (cytosol)
   Genes: WP_021810315.1

39. L-aspartate oxidase (ASPO3)
   L-Aspartate + Ubiquinone-8 -> H+ + Iminoaspartate + Ubiquinol-8  (cytosol)
   Genes: WP_021809013.1

40. L-aspartate oxidase (ASPO5), EC 1.5.99
   L-Aspartate + Fumarate -> H+ + Iminoaspartate + Succinate  (cytosol)
   Genes: WP_021809013.1

41. L-aspartate oxidase (ASPO6), EC 1.4.3.16
   L-Aspartate + O2 -> H+ + Hydrogen peroxide + Iminoaspartate  (cytosol)
   Genes: WP_021809013.1

42. 3,4-Dihydroxy-2-butanone-4-phosphate synthase (DB4PS), EC 4.1.99.12
   D-Ribulose 5-phosphate -> 3,4-dihydroxy-2-butanone 4-phosphate + Formate + H+  (cytosol)
   Genes: WP_021810576.1

43. Riboflavin synthase (RBFSa), EC 2.5.1.78
   4-(1-D-Ribitylamino)-5-aminouracil + 3,4-dihydroxy-2-butanone 4-phosphate -> 6,7-Dimethyl-8-(1-D-ribityl)lumazine + 2 H2O + Phosphate  (cytosol)
   Genes: WP_021810575.1 and WP_021810577.1

44. Riboflavin synthase (RBFSb), EC 2.5.1.9
   2 6,7-Dimethyl-8-(1-D-ribityl)lumazine -> 4-(1-D-Ribitylamino)-5-aminouracil + Riboflavin  (cytosol)
   Genes: WP_021810575.1 and WP_021810577.1

45. Riboflavin kinase (RBFK), EC 2.7.1.26
   ATP + Riboflavin -> ADP + FMN + H+  (cytosol)
   Genes: WP_021808486.1 or WP_021810241.1

46. FMN adenylyltransferase (FMNAT), EC 2.7.7.2
   ATP + FMN + H+ -> FAD + Diphosphate  (cytosol)
   Genes: WP_021808486.1

47. FMN reductase (FMNRx), EC 1.5.1.42
   FMN + H+ + NADH -> Reduced FMN + NAD+  (cytosol)
   Genes: WP_035898676.1

48. Erythrose 4-phosphate dehydrogenase (E4PD), EC 1.2.1.72
   D-Erythrose 4-phosphate + H2O + NAD+ <-> 4-Phospho-D-erythronate + 2 H+ + NADH  (cytosol)

49. Erythronate 4-phosphate (4per) dehydrogenase (PERD), EC 1.1.1.290
   4-Phospho-D-erythronate + NAD+ <-> H+ + NADH + 2-Oxo-3-hydroxy-4-phosphobutanoate  (cytosol)

50. O-Phospho-4-hydroxy-L-threonine:2-oxoglutarate aminotransferase (OHPBAT), EC 2.6.1.52
   L-Glutamate + 2-Oxo-3-hydroxy-4-phosphobutanoate <-> 2-Oxoglutarate + O-Phospho-4-hydroxy-L-threonine  (cytosol)
   Genes: WP_021809445.1

51. 2-oxoglutarate decarboxylase (OXGDC2), EC 4.1.1.71
   2-Oxoglutarate + H+ + Thiamine diphosphate -> CO2 + Succinate semialdehyde-thiamin diphosphate anion  (cytosol)
   Genes: WP_035896919.1

52. 2-succinyl-6-hydroxy-2,4-cyclohexadiene 1-carboxylate synthase (SHCHCS2)
   Isochorismate + Succinate semialdehyde-thiamin diphosphate anion -> 2-Succinyl-6-hydroxy-2,4-cyclohexadiene-1-carboxylate + Pyruvate + Thiamine diphosphate  (cytosol)
   Genes: WP_035896919.1

53. O-succinylbenzoate-CoA synthase (SUCBZS), EC 4.2.1.113
   2-Succinyl-6-hydroxy-2,4-cyclohexadiene-1-carboxylate -> H2O + O-Succinylbenzoate  (cytosol)
   Genes: WP_021808627.1

54. O-succinylbenzoate-CoA ligase (SUCBZL), EC 6.2.1.26
   ATP + CoA + O-Succinylbenzoate -> AMP + Diphosphate + O-Succinylbenzoyl-CoA  (cytosol)
   Genes: WP_021808624.1

55. Naphthoate synthase (NPHS), EC 4.1.3.36
   O-Succinylbenzoyl-CoA -> CoA + 1,4-Dihydroxy-2-naphthoate  (cytosol)
   Genes: WP_021808625.1

56. 4-Hydroxy-L-threonine synthase (4HTHRS), EC 4.2.3.1
   H2O + O-Phospho-4-hydroxy-L-threonine -> 4-Hydroxy-L-threonine + Phosphate  (cytosol)
   Genes: WP_035897885.1

57. 4-Hydroxy-L-threonine kinase (4HTHRK), EC 2.7.1
   4-Hydroxy-L-threonine + ATP -> ADP + H+ + O-Phospho-4-hydroxy-L-threonine  (cytosol)

58. FAD reductase (FADRx), EC 1.5.1.45
   FAD + H+ + NADH -> FADH2 + NAD+  (cytosol)
   Genes: WP_021810343.1

59. GDP diphosphokinase (GDPDPK), EC 2.7.6.5
   ATP + GDP -> AMP + H+ + Guanosine 3',5'-bis(diphosphate)  (cytosol)

60. Guanosine-3',5'-bis(diphosphate) 3'-diphosphatase (PPGPPDP), EC 3.1.7.2
   H2O + Guanosine 3',5'-bis(diphosphate) -> GDP + Diphosphate  (cytosol)
   Genes: WP_021810478.1

61. Glutathione oxidoreductase (GTHOr), EC 1.8.1.7
   Oxidized glutathione + H+ + NADPH <-> 2 Reduced glutathione + NADP+  (cytosol)
   Genes: WP_021810405.1 or WP_084528108.1

62. GTP cyclohydrolase I (GTPCI), EC 3.5.4.16
   GTP + H2O -> 2-Amino-4-hydroxy-6-(erythro-1,2,3-trihydroxypropyl)dihydropteridine triphosphate + Formate + H+  (cytosol)
   Genes: WP_021810604.1

63. Dihydroneopterin triphosphate pyrophosphatase (DNTPPA), EC 3.6.1.67
   2-Amino-4-hydroxy-6-(erythro-1,2,3-trihydroxypropyl)dihydropteridine triphosphate + H2O -> Dihydroneopterin monophosphate + H+ + Diphosphate  (cytosol)
   Genes: WP_021808230.1 or WP_021808660.1 or WP_021809285.1 or WP_021810394.1 or WP_035898358.1

64. Dihydroneopterin monophosphate dephosphorylase (DNMPPA), EC 3.6.1.-
   Dihydroneopterin monophosphate + H2O -> Dihydroneopterin + Phosphate  (cytosol)
   Genes: WP_021808230.1 or WP_021808660.1 or WP_021810394.1

65. Dihydroneopterin aldolase reversible (DHNPA2r), EC 4.1.2.25
   Dihydroneopterin <-> 6-hydroxymethyl dihydropterin + Glycolaldehyde  (cytosol)
   Genes: WP_021810606.1

66. 6-hydroxymethyl-dihydropterin pyrophosphokinase (HPPK2), EC 2.7.6.3
   6-hydroxymethyl dihydropterin + ATP -> 6-hydroxymethyl-dihydropterin pyrophosphate + AMP + H+  (cytosol)
   Genes: WP_021810607.1

67. GTP cyclohydrolase II (25drapp) (GTPCII2), EC 3.5.4.25
   GTP + 3 H2O -> 2,5-Diamino-6-(ribosylamino)-4-(3H)-pyrimidinone 5'-phosphate + Formate + 2 H+ + Diphosphate  (cytosol)
   Genes: WP_021810576.1

68. Diaminohydroxyphosphoribosylaminopryrimidine deaminase (25drapp) (DHPPDA2), EC 3.5.4.26
   2,5-Diamino-6-(ribosylamino)-4-(3H)-pyrimidinone 5'-phosphate + H+ + H2O -> 5-Amino-6-(5'-phosphoribosylamino)uracil + Ammonium  (cytosol)
   Genes: WP_051377362.1

69. 5-amino-6-(5-phosphoribosylamino)uracil reductase (APRAUR), EC 1.1.1.193
   5-Amino-6-(5'-phosphoribosylamino)uracil + H+ + NADPH -> 5-Amino-6-(5'-phosphoribitylamino)uracil + NADP+  (cytosol)
   Genes: WP_021809893.1

70. Pyrimidine phosphatase (PMDPHT), EC 3.1.3.-
   5-Amino-6-(5'-phosphoribitylamino)uracil + H2O -> 4-(1-D-Ribitylamino)-5-aminouracil + Phosphate  (cytosol)

71. GTP diphosphokinase (GTPDPK), EC 2.7.6.5
   ATP + GTP -> AMP + Guanosine 3'-diphosphate 5'-triphosphate + H+  (cytosol)
   Genes: WP_021809669.1 or WP_035896846.1

72. Guanosine 3'-diphosphate 5'-triphosphate 3'-diphosphatase (GDPTPDP), EC 3.1.7.2
   Guanosine 3'-diphosphate 5'-triphosphate + H2O -> GTP + Diphosphate  (cytosol)
   Genes: WP_021810478.1

73. Hydroxyethylthiazole kinase (HETZK), EC 2.7.1.50
   4-Methyl-5-(2-hydroxyethyl)-thiazole + ATP -> 4-Methyl-5-(2-phosphoethyl)-thiazole + ADP + H+  (cytosol)
   Genes: WP_021810343.1

74. Thiamine-phosphate diphosphorylase (TMPPP), EC 2.5.1.3
   2-Methyl-4-amino-5-hydroxymethylpyrimidine diphosphate + 4-Methyl-5-(2-phosphoethyl)-thiazole + H+ -> Diphosphate + Thiamin monophosphate  (cytosol)
   Genes: WP_021810342.1

75. Thiamine-phosphate kinase (TMPK), EC 2.7.4.16
   ATP + Thiamin monophosphate -> ADP + Thiamine diphosphate  (cytosol)
   Genes: WP_021808764.1

76. Hydroxymethylpyrimidine kinase (ATP) (HMPK1), EC 2.7.1.49
   4-Amino-5-hydroxymethyl-2-methylpyrimidine + ATP -> 4-Amino-2-methyl-5-phosphomethylpyrimidine + ADP + H+  (cytosol)
   Genes: WP_021810684.1 or WP_035898362.1

77. Phosphomethylpyrimidine kinase (PMPK), EC 2.7.4.7
   4-Amino-2-methyl-5-phosphomethylpyrimidine + ATP -> 2-Methyl-4-amino-5-hydroxymethylpyrimidine diphosphate + ADP  (cytosol)
   Genes: WP_035898362.1

78. Isochorismate synthase (ICHORS), EC 5.4.4.2
   Chorismate <-> Isochorismate  (cytosol)
   Genes: WP_021808619.1

79. 3-methyl-2-oxobutanoate hydroxymethyltransferase (MOHMT), EC 2.1.2.11
   3-Methyl-2-oxobutanoate + H2O + 5,10-Methylenetetrahydrofolate -> 2-Dehydropantoate + 5,6,7,8-Tetrahydrofolate  (cytosol)
   Genes: WP_021809739.1

80. 2-dehydropantoate 2-reductase (DPR), EC 1.1.1.169
   2-Dehydropantoate + H+ + NADPH -> NADP+ + (R)-Pantoate  (cytosol)
   Genes: WP_021808206.1 or WP_021809422.1

81. NAD diphosphatase (NADDP), EC 3.6.1.9
   H2O + NAD+ -> AMP + 2 H+ + NMN  (cytosol)
   Genes: WP_021808833.1 or WP_021810027.1

82. NMN nucleosidase (NMNN), EC 3.2.2.14
   H2O + NMN -> H+ + Nicotinamide + Alpha-D-Ribose 5-phosphate  (cytosol)

83. Nicotinamidase (NNAM), EC 3.5.1.19
   H2O + Nicotinamide -> Nicotinate + Ammonium  (cytosol)
   Genes: WP_021809057.1

84. Nicotinic acid mononucleotide pyrophosphorylase (NAMNPP), EC 6.3.4.21
   ATP + H2O + Nicotinate + 5-Phospho-alpha-D-ribose 1-diphosphate -> ADP + Nicotinate D-ribonucleotide + Phosphate + Diphosphate  (cytosol)
   Genes: WP_084528256.1

85. NAD kinase (NADK), EC 2.7.1.23
   ATP + NAD+ -> ADP + H+ + NADP+  (cytosol)
   Genes: WP_035898360.1

86. NAD synthase (nh3) (NADS1), EC 6.3.1.5
   ATP + Deamino-NAD+ + Ammonium -> AMP + H+ + NAD+ + Diphosphate  (cytosol)
   Genes: WP_021810034.1

87. Coproporphyrinogen oxidase (O2 required) (CPPPGO), EC 1.3.3.3
   Coproporphyrinogen III + 2 H+ + O2 -> 2 CO2 + 2 H2O + Protoporphyrinogen IX  (cytosol)
   Genes: WP_021808995.1

88. Protoporphyrinogen oxidase (aerobic) (PPPGO), EC 1.3.3.4
   1.5 O2 + Protoporphyrinogen IX -> 3 H2O + Protoporphyrin  (cytosol)
   Genes: WP_021809843.1 or WP_021810667.1

89. Ferrochelatase (FCLT), EC 4.99.1.1
   Fe2+ + Protoporphyrin -> 2 H+ + Protoheme  (cytosol)
   Genes: WP_021810665.1

90. Glutamate-1-semialdehyde aminotransferase (G1SAT), EC 5.4.3.8
   L-Glutamate 1-semialdehyde <-> 5-Amino-4-oxopentanoate  (cytosol)
   Genes: WP_084528285.1

91. Porphobilinogen synthase (PPBNGS), EC 4.2.1.24
   2 5-Amino-4-oxopentanoate -> H+ + 2 H2O + Porphobilinogen  (cytosol)
   Genes: WP_021810663.1

92. Hydroxymethylbilane synthase (HMBS), EC 4.3.1.8
   H2O + 4 Porphobilinogen -> Hydroxymethylbilane + 4 Ammonium  (cytosol)
   Genes: WP_021810664.1

93. Uroporphyrinogen-III synthase (UPP3S), EC 4.2.1.75
   Hydroxymethylbilane -> H2O + Uroporphyrinogen III  (cytosol)
   Genes: WP_021810658.1

94. Uroporphyrinogen decarboxylase (uroporphyrinogen III) (UPPDC1), EC 4.1.1.37
   4 H+ + Uroporphyrinogen III -> 4 CO2 + Coproporphyrinogen III  (cytosol)
   Genes: WP_035898590.1

95. Glutamyl-tRNA reductase (GLUTRR), EC 1.2.1.70
   L-Glutamyl-tRNA(Glu) + H+ + NADPH -> L-Glutamate 1-semialdehyde + NADP+ + TRNA (Glu)  (cytosol)
   Genes: WP_021810669.1

96. Glutamyl-tRNA synthetase (GLUTRS), EC 6.1.1.24
   ATP + L-Glutamate + TRNA (Glu) -> AMP + L-Glutamyl-tRNA(Glu) + Diphosphate  (cytosol)

Genes: WP_035897885.1, WP_021808978.1, WP_021809659.1, WP_021809898.1, WP_021809893.1, WP_021809202.1, WP_021809749.1, WP_021809013.1, WP_021810496.1, WP_021808995.1, WP_021810576.1, WP_021808535.1, WP_021808937.1, WP_021809894.1, WP_021808623.1, WP_021810606.1, WP_051377362.1, WP_035898565.1, WP_021808617.1, WP_021810178.1, WP_021810317.1, WP_035898464.1, WP_021808230.1, WP_021808660.1, WP_021810394.1, WP_021809285.1, WP_035898358.1, WP_021810315.1, WP_021808206.1, WP_021809422.1, WP_021809820.1, WP_021809713.1, WP_021810343.1, WP_021810665.1, WP_021808486.1, WP_035898676.1, WP_084528285.1, WP_021810478.1, WP_021810669.1, WP_021808396.1, WP_021810456.1, WP_021810405.1, WP_084528108.1, WP_021810604.1, WP_021809669.1, WP_035896846.1, WP_021810664.1, WP_021810684.1, WP_035898362.1, WP_021810607.1, WP_021808309.1, WP_021808619.1, WP_021808397.1, WP_035897877.1, WP_021809544.1, WP_021809739.1, WP_021808833.1, WP_021810027.1, WP_035898360.1, WP_021810034.1, WP_084528256.1, WP_021809057.1, WP_021809014.1, WP_021808625.1, WP_021809445.1, WP_035896919.1, WP_021810612.1, WP_021809187.1, WP_021809081.1, WP_035897493.1, WP_021810663.1, WP_021809643.1, WP_021809843.1, WP_021810667.1, WP_021808767.1, WP_021809012.1, WP_021810241.1, WP_021810575.1, WP_021810577.1, WP_021808624.1, WP_021808627.1, WP_021808764.1, WP_021810342.1, WP_021810658.1, WP_035898590.1